# Ascorbate and aldarate metabolism - Natronorubrum daqingense
KEGG pathway hda00053
Organism: Natronorubrum daqingense (Prokaryotes > Archaea > Methanobacteriota > Natronorubrum)
Derived from the reference map by orthology, which does not show that the pathway is active here.
Class: Metabolism > Carbohydrate metabolism

[Reactions]
UDP-glucose => UDP-glucuronate. UDP-glucose + H2O + 2 NAD+ <=> UDP-glucuronate + 2 NADH + 2 H+ (R00286, EC 1.1.1.22). Catalysed by UDPglucose 6-dehydrogenase: BB347_09555.
D-Glucuronolactone <=> D-Glucarate. D-Glucuronolactone + NAD+ + 2 H2O <=> D-Glucarate + NADH + H+ (R02957, EC 1.2.1.3). Catalysed by aldehyde dehydrogenase (NAD+): BB347_02620, BB347_03295, BB347_05680, BB347_11295, BB347_14690.
2,5-Dioxopentanoate <=> 2-Oxoglutarate. 2,5-Dioxopentanoate + NADP+ + H2O <=> 2-Oxoglutarate + NADPH + H+ (R00264, EC 1.2.1.3). Catalysed by aldehyde dehydrogenase (NAD+): BB347_02620, BB347_03295, BB347_05680, BB347_11295, BB347_14690.
L-Arabinose <=> L-Arabinono-1,4-lactone. L-Arabinose + NAD+ <=> L-Arabinono-1,4-lactone + NADH + H+ (R01757, EC 1.1.1.376). Catalysed by L-arabinose 1-dehydrogenase [NAD(P)+]: BB347_08300.
L-Arabinose <=> L-Arabinono-1,4-lactone. L-Arabinose + NADP+ <=> L-Arabinono-1,4-lactone + NADPH + H+ (R10787, EC 1.1.1.376). Catalysed by L-arabinose 1-dehydrogenase [NAD(P)+]: BB347_08300.
